Propanoate metabolism - Bifidobacterium animalis subsp. lactis Bl-04
KEGG pathway blc00640
Organism: Bifidobacterium animalis subsp. lactis Bl-04 (Prokaryotes > Bacteria > Actinomycetota > Bifidobacterium)
The steps and any description are KEGG's general ones. This genome's genes are matched to them by orthology.
Class: Metabolism > Carbohydrate metabolism

Reactions
* Propanoyl-CoA => (S)-Methylmalonyl-CoA. ATP + Propanoyl-CoA + HCO3- <=> ADP + Orthophosphate + (S)-Methylmalonyl-CoA (R01859, EC 6.4.1.3). Catalysed by acetyl-CoA/propionyl-CoA/long-chain acyl-CoA carboxylase, biotin carboxylase, biotin carboxyl carrier protein: Balac_0315, Balac_0141.
* Propanoyl phosphate <=> Propanoyl-CoA. Propanoyl-CoA + Orthophosphate <=> Propanoyl phosphate + CoA (R00921, EC 2.3.1.8). Catalysed by phosphate acetyltransferase: Balac_0972.
* 2-Oxobutanoate <=> Propanoyl-CoA. 2-Oxobutanoate + CoA <=> Propanoyl-CoA + Formate (R06987, EC 2.3.1.54). Catalysed by formate C-acetyltransferase: Balac_1083.
* Enzyme N6-(dihydrolipoyl)lysine => Enzyme N6-(lipoyl)lysine. Enzyme N6-(dihydrolipoyl)lysine + NAD+ <=> Enzyme N6-(lipoyl)lysine + NADH + H+ (R07618, EC 1.8.1.4). Catalysed by dihydrolipoyl dehydrogenase: Balac_0700.
* Propanoate <=> Propanoyl phosphate. ATP + Propanoate <=> ADP + Propanoyl phosphate (R01353, EC 2.7.2.1). Catalysed by acetate kinase: Balac_0973.
* Acetyl-CoA => Malonyl-CoA. ATP + Acetyl-CoA + HCO3- <=> ADP + Orthophosphate + Malonyl-CoA (R00742, EC 6.4.1.2). Catalysed by acetyl-CoA/propionyl-CoA/long-chain acyl-CoA carboxylase, biotin carboxylase, biotin carboxyl carrier protein: Balac_0315, Balac_0141.
* Succinate <=> Succinyl-CoA. ATP + Succinate + CoA <=> ADP + Orthophosphate + Succinyl-CoA (R00405, EC 6.2.1.5). Catalysed by succinyl-CoA synthetase alpha subunit: Balac_0816; succinyl-CoA synthetase beta subunit: Balac_0817.
* 2-Hydroxybutanoic acid <=> 2-Oxobutanoate. 2-Hydroxybutanoic acid + NAD+ <=> 2-Oxobutanoate + NADH + H+ (R01000, EC 1.1.1.27). Catalysed by L-lactate dehydrogenase: Balac_1214, Balac_0321.
